Platelet activation - Camelus bactrianus (Bactrian camel)
KEGG pathway cbai04611
Organism: Camelus bactrianus (Bactrian camel) (Eukaryotes > Animals > Mammals > Artiodactyla)
Projected from a reference pathway through KEGG orthologs, so not all of it need apply to this organism.
Class: Organismal Systems > Immune system

Platelets play a key and beneficial role for primary hemostasis on the disruption of the integrity of vessel wall. Platelet adhesion and activation at sites of vascular wall injury is initiated by adhesion to adhesive macromolecules, such as collagen and von Willebrand factor (vWF), or by soluble platelet agonists, such as ADP, thrombin, and thromboxane A2. Different receptors are stimulated by various agonists, almost converging in increasing intracellular Ca2+ concentration that stimulate platelet shape change and granule secretion and ultimately induce the "inside-out" signaling process leading to activation of the ligand-binding function of integrin alpha IIb beta 3. Binding of alpha IIb beta 3 to its ligands, mainly fibrinogen, mediates platelet adhesion and aggregation and triggers "outside-in" signaling, resulting in platelet spreading, additional granule secretion, stabilization of platelet adhesion and aggregation, and clot retraction.

Interactions and regulation (reference wiring, genes placed by orthology)
Key: -> activation, -| inhibition, => induced expression, =| repressed expression, --- binding, -+- dissociation, ..> indirect effect, -/- lost interaction, ... state change.
Thromboxane A2 -> TBXA2R
TBXA2R -> GNA13; GNAQ
GNA13 -> ARHGEF1/ARHGEF12
ARHGEF1/ARHGEF12 -> RHOA
RHOA -> ROCK1/ROCK2
ROCK1/ROCK2 -> PPP1CC group (PPP1CC, PPP1CB, PPP1CA, PPP1R12A) (phosphorylation)
PPP1CC group -> MYL12B/105071412 [MYL12] (dephosphorylation)
GNAQ -> PLCB2 group (PLCB2, PLCB4, PLCB1, PLCB3)
PLCB2 group -> D-myo-Inositol 1,4,5-trisphosphate; Diacylglycerol
D-myo-Inositol 1,4,5-trisphosphate -> ITPR1/ITPR2/ITPR3
Diacylglycerol -> PRKCZ/PRKCI; RASGRP1/RASGRP2
RASGRP1/RASGRP2 -> RAP1A/RAP1B
RASGRP1/RASGRP2 -> PLA2G4B group (PLA2G4B, PLA2G4E, PLA2G4D, PLA2G4F, PLA2G4A) (indirect effect)
RAP1A/RAP1B -> 105079217 [APBB1IP]
105079217 [APBB1IP] -> TLN2/TLN1
TLN2/TLN1 -> ITGA2B/ITGB3
ITGA2B/ITGB3 -> GNA13
ITGA2B/ITGB3 --- FGA/FGB/FGG
GNA13 -> SRC
SRC -> ARHGAP35 (phosphorylation)
SRC -> 105068024 [FCGR2A]
ARHGAP35 -| RHOA
105068024 [FCGR2A] -> 105080508 [SYK]
105080508 [SYK] -> PLCG2
PLCG2 -> D-myo-Inositol 1,4,5-trisphosphate; Diacylglycerol
PLA2G4B group -> Arachidonate
PRKCZ/PRKCI -> RAP1A/RAP1B
F2 -> F2R/F2RL3
F2R/F2RL3 -> GNA13; GNAQ
ATP -> P2RX1
STIM1 -> ORAI1 (indirect effect)
ADP -> P2RX1; P2RY1; P2RY12
P2RY1 -> GNAQ
P2RY12 -> GNAI2/GNAI1/GNAI3
GNAI2/GNAI1/GNAI3 -> PIK3CG/PIK3R6/PIK3R5
GNAI2/GNAI1/GNAI3 -| ADCY1 group (ADCY1, ADCY2, ADCY3, ADCY4, ADCY5, ADCY6, ADCY7, ADCY8, ADCY9)
ADCY1 group -> 3',5'-Cyclic AMP
3',5'-Cyclic AMP -| ITPR1/ITPR2/ITPR3
3',5'-Cyclic AMP -> PRKACB/PRKACA
PRKACB/PRKACA -> VASP (phosphorylation)
VASP -> ACTB group (ACTB, ACTG1, 105080786 [ACTB_G1], 105075564 [ACTB_G1], 105077743 [ACTB_G1], 105064948 [ACTB_G1])
ACTB group -> ITGA2B/ITGB3
Calcium cation -> MYLK group (MYLK, MYLK4, MYLK2, MYLK3); RASGRP1/RASGRP2
MYLK group -> MYL12B/105071412 [MYL12] (phosphorylation)
FERMT3 -> ITGA2B/ITGB3
COL1A2/COL1A1/COL3A1 -> GP6; ITGA2/ITGB1
GP6 --- LYN; FYN; FCER1G
FCER1G --- 105080508 [SYK]
FCER1G -> PIK3CA group (PIK3CA, PIK3CD, PIK3CB, PIK3R2, PIK3R1, PIK3R3)
PIK3CA group -> the complex of LCP2 + BTK + PLCG2; AKT1/AKT3/AKT2 (indirect effect)
AKT1/AKT3/AKT2 -> NOS3 (phosphorylation)
NOS3 -> Nitric oxide
Nitric oxide -> GUCY1A1 group (GUCY1A1, GUCY1A2, GUCY1B1, 105066302 [GUCY1B])
GUCY1A1 group -> 3',5'-Cyclic GMP
3',5'-Cyclic GMP -> PRKG1/PRKG2
PRKG1/PRKG2 -> MAPK13 group (MAPK13, MAPK14, MAPK12, MAPK11)
MAPK13 group -> MAPK3/MAPK1
MAPK3/MAPK1 -> PLA2G4B group (indirect effect)
FYN -> FCER1G (phosphorylation)
LYN -> FCER1G (phosphorylation)
ITGA2/ITGB1 -> PIK3CA group
Prostaglandin I2 -> PTGIR
PTGIR -> GNAS/105071802 [GNAS]
GNAS/105071802 [GNAS] -> ADCY1 group
Phosphatidylinositol-3,4,5-trisphosphate -> RASGRP1/RASGRP2; AKT1/AKT3/AKT2
VWF -> the complex of GP1BA + GP5
the complex of GP1BA + GP5 --- LYN
the complex of GP1BA + GP5 -> PIK3CA group
PTGS1 -> Prostaglandin H2; Prostaglandin G2
TBXAS1 -> Thromboxane A2

Genes
TBXA2R (105078192): thromboxane A2 receptor [K04264]
F2 (105076458): LOW QUALITY PROTEIN: prothrombin [K01313; EC 3.4.21.5]
F2R (105064448): proteinase-activated receptor 1 [K03914]
F2RL3 (105082669): proteinase-activated receptor 4 [K04236]
GNA13 (105063934): guanine nucleotide-binding protein subunit alpha-13 [K04639]
ARHGEF1 (105062465): rho guanine nucleotide exchange factor 1 isoform X1 [K12330]
ARHGEF12 (105067864): rho guanine nucleotide exchange factor 12 [K07532]
RHOA (105080261): transforming protein RhoA [K04513]
ROCK1 (105071393): rho-associated protein kinase 1 isoform X1 [K04514; EC 2.7.11.39]
ROCK2 (105076019): rho-associated protein kinase 2 isoform X1 [K17388; EC 2.7.11.39]
PPP1CC (105080605): serine/threonine-protein phosphatase PP1-gamma catalytic subunit [K06269; EC 3.1.3.16]
PPP1CB (105063807): serine/threonine-protein phosphatase PP1-beta catalytic subunit [K06269; EC 3.1.3.16]
PPP1CA (105070330): LOW QUALITY PROTEIN: serine/threonine-protein phosphatase PP1-alpha catalytic subunit [K06269; EC 3.1.3.16]
PPP1R12A (105072021): protein phosphatase 1 regulatory subunit 12A isoform X1 [K06270]
105071412: myosin regulatory light chain 12 [K12757]
MYL12B (105071413): myosin regulatory light chain 12 [K12757]
P2RX1 (105080846): P2X purinoceptor 1 [K05215]
ORAI1 (105080629): calcium release-activated calcium channel protein 1 [K16056]
ITPR1 (105074761): LOW QUALITY PROTEIN: inositol 1,4,5-trisphosphate receptor type 1 [K04958]
ITPR2 (105062304): inositol 1,4,5-trisphosphate receptor type 2 isoform X1 [K04959]
ITPR3 (105064212): inositol 1,4,5-trisphosphate receptor type 3 [K04960]
STIM1 (105083268): LOW QUALITY PROTEIN: stromal interaction molecule 1 [K16059]
MYLK (105081637): myosin light chain kinase, smooth muscle isoform X1 [K00907; EC 2.7.11.18]
MYLK4 (105079764): myosin light chain kinase family member 4 isoform X1 [K00907; EC 2.7.11.18]
MYLK2 (105073583): myosin light chain kinase 2, skeletal/cardiac muscle [K00907; EC 2.7.11.18]
MYLK3 (105065146): myosin light chain kinase 3 [K00907; EC 2.7.11.18]
P2RY1 (105066709): P2Y purinoceptor 1 [K04270]
GNAQ (105067298): guanine nucleotide-binding protein G(q) subunit alpha [K04634]
PLCB2 (105077045): 1-phosphatidylinositol 4,5-bisphosphate phosphodiesterase beta-2 [K05858; EC 3.1.4.11]
PLCB4 (105082996): 1-phosphatidylinositol 4,5-bisphosphate phosphodiesterase beta-4 [K05858; EC 3.1.4.11]
PLCB1 (105082997): 1-phosphatidylinositol 4,5-bisphosphate phosphodiesterase beta-1 isoform X1 [K05858; EC 3.1.4.11]
PLCB3 (105070632): 1-phosphatidylinositol 4,5-bisphosphate phosphodiesterase beta-3 [K05858; EC 3.1.4.11]
PRKCZ (105071048): protein kinase C zeta type [K18952; EC 2.7.11.13]
PRKCI (105066689): protein kinase C iota type [K06069; EC 2.7.11.13]
RASGRP1 (105076883): RAS guanyl-releasing protein 1 [K04350]
RASGRP2 (105070645): RAS guanyl-releasing protein 2 isoform X1 [K12361]
RAP1A (105063692): ras-related protein Rap-1A [K04353]
RAP1B (105081341): ras-related protein Rap-1b [K07836]
105079217: amyloid beta A4 precursor protein-binding family B member 1-interacting protein-like [K17704]
TLN2 (105080448): LOW QUALITY PROTEIN: talin-2 [K06271]
TLN1 (105067327): LOW QUALITY PROTEIN: talin-1 [K06271]
ITGA2B (105072547): integrin alpha-IIb [K06476]
ITGB3 (105069802): integrin beta-3 [K06493]
FERMT3 (105070626): fermitin family homolog 3 [K17084]
FGA (105079732): fibrinogen alpha chain [K03903]
FGB (105079731): fibrinogen beta chain [K03904]
FGG (105079733): fibrinogen gamma chain isoform X1 [K03905]
P2RY12 (105066607): P2Y purinoceptor 12 [K04298]
GNAI2 (105080234): guanine nucleotide-binding protein G(i) subunit alpha-2 [K04630]
GNAI1 (105062385): guanine nucleotide-binding protein G(i) subunit alpha-1 [K04630]
GNAI3 (105063651): guanine nucleotide-binding protein G(k) subunit alpha [K04630]
ADCY1 (105080525): adenylate cyclase type 1 [K08041; EC 4.6.1.1]
ADCY2 (105081234): adenylate cyclase type 2 [K08042; EC 4.6.1.1]
ADCY3 (105063873): adenylate cyclase type 3 isoform X1 [K08043; EC 4.6.1.1]
ADCY4 (105068818): adenylate cyclase type 4 [K08044; EC 4.6.1.1]
ADCY5 (105081635): adenylate cyclase type 5 [K08045; EC 4.6.1.1]
ADCY6 (105076187): adenylate cyclase type 6 [K08046; EC 4.6.1.1]
ADCY7 (105074271): adenylate cyclase type 7 isoform X1 [K08047; EC 4.6.1.1]
ADCY8 (105082946): adenylate cyclase type 8 [K08048; EC 4.6.1.1]
ADCY9 (105064797): adenylate cyclase type 9 [K08049; EC 4.6.1.1]
PTGIR (105062548): prostacyclin receptor [K04263]
105071802: guanine nucleotide-binding protein G(s) subunit alpha [K04632]
GNAS (105071803): neuroendocrine secretory protein 55 [K04632]
PIK3CG (105062421): phosphatidylinositol 4,5-bisphosphate 3-kinase catalytic subunit gamma isoform isoform X1 [K21289; EC 2.7.1.153]
PIK3R6 (105077550): phosphoinositide 3-kinase regulatory subunit 6 isoform X1 [K21290]
PIK3R5 (105077591): LOW QUALITY PROTEIN: phosphoinositide 3-kinase regulatory subunit 5 [K21290]
PRKACB (105075498): cAMP-dependent protein kinase catalytic subunit beta isoform X1 [K04345; EC 2.7.11.11]
PRKACA (105068302): cAMP-dependent protein kinase catalytic subunit alpha isoform X1 [K04345; EC 2.7.11.11]
VASP (105062521): vasodilator-stimulated phosphoprotein [K06274]
105080786: actin, clone 302-like isoform X1 [K05692]
105075564: actin, cytoplasmic 1-like [K05692]
ACTB (105077471): actin, cytoplasmic 1 [K05692]
105077743: actin, cytoplasmic 1-like [K05692]
105064948: actin, cytoplasmic 1-like [K05692]
ACTG1 (105065567): actin, cytoplasmic 2 [K05692]
SRC (105073493): proto-oncogene tyrosine-protein kinase Src [K05704; EC 2.7.10.2]
ARHGAP35 (105062555): rho GTPase-activating protein 35 [K05732]
105068024: low affinity immunoglobulin gamma Fc region receptor II-like isoform X1 [K06472]
105080508: tyrosine-protein kinase SYK-like [K05855; EC 2.7.10.2]
COL1A2 (105082901): collagen alpha-2(I) chain [K06236]
COL1A1 (105064228): LOW QUALITY PROTEIN: collagen alpha-1(I) chain [K06236]
COL3A1 (105072998): collagen alpha-1(III) chain [K19720]
GP6 (105074493): platelet glycoprotein VI [K06264]
FCER1G (105069552): high affinity immunoglobulin epsilon receptor subunit gamma [K07983]
LYN (105081485): tyrosine-protein kinase Lyn [K05854; EC 2.7.10.2]
FYN (105077134): tyrosine-protein kinase Fyn isoform X1 [K05703; EC 2.7.10.2]
ITGA2 (105077825): integrin alpha-2 [K06481]
ITGB1 (105072468): integrin beta-1 [K05719]
PIK3CA (105063312): LOW QUALITY PROTEIN: phosphatidylinositol 4,5-bisphosphate 3-kinase catalytic subunit alpha isoform [K00922; EC 2.7.1.153]
PIK3CD (105071167): LOW QUALITY PROTEIN: phosphatidylinositol 4,5-bisphosphate 3-kinase catalytic subunit delta isoform [K00922; EC 2.7.1.153]
PIK3CB (105066839): LOW QUALITY PROTEIN: phosphatidylinositol 4,5-bisphosphate 3-kinase catalytic subunit beta isoform [K00922; EC 2.7.1.153]
PIK3R2 (105082679): phosphatidylinositol 3-kinase regulatory subunit beta [K02649]
PIK3R1 (105064416): phosphatidylinositol 3-kinase regulatory subunit alpha [K02649]
PIK3R3 (105065663): phosphatidylinositol 3-kinase regulatory subunit gamma [K02649]
LCP2 (105082694): lymphocyte cytosolic protein 2 [K07361]
PLCG2 (105078942): 1-phosphatidylinositol 4,5-bisphosphate phosphodiesterase gamma-2 isoform X1 [K05859; EC 3.1.4.11]
BTK (105080742): tyrosine-protein kinase BTK [K07370; EC 2.7.10.2]
VWF (105071114): LOW QUALITY PROTEIN: von Willebrand factor [K03900]
GP5 (105072426): platelet glycoprotein V [K06260]
GP1BA (105072085): platelet glycoprotein Ib alpha chain [K06261]
AKT1 (105079975): RAC-alpha serine/threonine-protein kinase [K04456; EC 2.7.11.1]
AKT3 (105083596): RAC-gamma serine/threonine-protein kinase [K04456; EC 2.7.11.1]
AKT2 (105062855): RAC-beta serine/threonine-protein kinase [K04456; EC 2.7.11.1]
NOS3 (105067010): nitric oxide synthase, endothelial [K13242; EC 1.14.13.39]
GUCY1A1 (105069394): guanylate cyclase soluble subunit alpha-3 [K12318; EC 4.6.1.2]
GUCY1A2 (105067608): guanylate cyclase soluble subunit alpha-2 [K12318; EC 4.6.1.2]
GUCY1B1 (105069370): guanylate cyclase soluble subunit beta-1 [K12319; EC 4.6.1.2]
105066302: guanylate cyclase soluble subunit beta-2-like [K12319; EC 4.6.1.2]
PRKG1 (105081869): cGMP-dependent protein kinase 1 isoform X1 [K07376; EC 2.7.11.12]
PRKG2 (105084003): cGMP-dependent protein kinase 2 [K19477; EC 2.7.11.12]
MAPK13 (105064175): mitogen-activated protein kinase 13 [K04441; EC 2.7.11.24]
MAPK14 (105064176): mitogen-activated protein kinase 14 isoform X1 [K04441; EC 2.7.11.24]
MAPK12 (105070806): mitogen-activated protein kinase 12 isoform X1 [K04441; EC 2.7.11.24]
MAPK11 (105070807): mitogen-activated protein kinase 11 [K04441; EC 2.7.11.24]
MAPK3 (105082839): mitogen-activated protein kinase 3 [K04371; EC 2.7.11.24]
MAPK1 (105069349): mitogen-activated protein kinase 1 [K04371; EC 2.7.11.24]
PLA2G4B (105076930): cytosolic phospholipase A2 beta isoform X1 [K16342; EC 3.1.1.4]
PLA2G4E (105076933): cytosolic phospholipase A2 epsilon [K16342; EC 3.1.1.4]
PLA2G4D (105077055): cytosolic phospholipase A2 delta [K16342; EC 3.1.1.4]
PLA2G4F (105077056): cytosolic phospholipase A2 zeta [K16342; EC 3.1.1.4]
PLA2G4A (105064543): cytosolic phospholipase A2 [K16342; EC 3.1.1.4]
PTGS1 (105069938): prostaglandin G/H synthase 1 [K00509; EC 1.14.99.1]
TBXAS1 (105063030): thromboxane-A synthase isoform X1 [K01832; EC 5.3.99.5]
SNAP23 (105076940): synaptosomal-associated protein 23 [K08508]
VAMP8 (105072102): vesicle-associated membrane protein 8 isoform X1 [K08512]

Compounds on the reference map, across all species
ATP; ADP; Calcium cation; Diacylglycerol; Arachidonate; Prostaglandin H2; Nitric oxide; 3',5'-Cyclic AMP; 3',5'-Cyclic GMP; D-myo-Inositol 1,4,5-trisphosphate; Prostaglandin I2; Thromboxane A2; Prostaglandin G2; Phosphatidylinositol-3,4,5-trisphosphate

Related pathways
Arachidonic acid metabolism; Rap1 signaling pathway; Calcium signaling pathway; PI3K-Akt signaling pathway; Complement and coagulation cascades; Renal cell carcinoma
